Fe-Mo cofactor biosynthesis in Dickeya fangzhongdai

Class: Cofactor biosynthesis. Proteins placed by automatic annotation (unreviewed entries).

Other members. Genes: nifN (CVE23_19730, A0A2K8QR66), nifB (CVE23_19645, A0A2K8QR70), nifE (CVE23_19735, A0A2K8QSB6)
